Multi-process regulation > PEB protein-dependent signalling > regulatory protein (PEBP)
Allium sativum, MapMan bin assignment (PLAZA 5.0)

Identifier: 27.8.1
Parent bin: Multi-process regulation > PEB protein-dependent signalling

Genes assigned to this bin (22):
- Asa5G02970
- Asa2G04445
- Asa2G02821
- Asa6G00732
- Asa8G04470
- Asa6G00188
- Asa6G01063
- Asa4G04758
- Asa6G06200
- Asa5G02972
- Asa5G01472
- Asa0G05138
- Asa8G01025
- Asa8G01036
- Asa2G04443
- Asa4G03276
- Asa7G06386
- Asa7G06383
- Asa0G01615
- Asa6G06199
- Asa5G02971
- Asa6G04367
